Organism: Candidatus Odyssella acanthamoebae. Proteins placed by automatic annotation (unreviewed entries).

Sub-pathway: D-glyceraldehyde 3-phosphate and glycerone phosphate from D-glucose
Step 3 of 4: 6-phosphofructokinase (EC 2.7.1.11). Genes: pfkA (ID47_01860, A0A077AYE3)
  beta-D-fructose 6-phosphate + ATP = beta-D-fructose 1,6-bisphosphate + ADP + H(+) [RHEA:16109]

Sub-pathway: D-glyceraldehyde 3-phosphate from glycerone phosphate
Step 1 of 1: triose-phosphate isomerase (EC 5.3.1.1). Genes: tpiA (ID47_02470, A0A077AW11)
  D-glyceraldehyde 3-phosphate = dihydroxyacetone phosphate [RHEA:18585]

Sub-pathway: pyruvate from D-glyceraldehyde 3-phosphate
Step 2 of 5: phosphoglycerate kinase (EC 2.7.2.3). Genes: pgk (ID47_08230, A0A077B185)
  (2R)-3-phosphoglycerate + ATP = (2R)-3-phospho-glyceroyl phosphate + ADP [RHEA:14801]
Step 3 of 5: phosphoglycerate mutase (2,3-diphosphoglycerate-dependent) (EC 5.4.2.11); phosphoglycerate mutase (2,3-diphosphoglycerate-independent) (EC 5.4.2.12). Genes: gpmI (ID47_03215, A0A077AVA2)
  (2R)-2-phosphoglycerate = (2R)-3-phosphoglycerate [RHEA:15901]
Step 4 of 5: phosphopyruvate hydratase (EC 4.2.1.11). Genes: eno (ID47_06285, A0A077AVM8)
  (2R)-2-phosphoglycerate = phosphoenolpyruvate + H2O [RHEA:10164]
Step 5 of 5: pyruvate kinase (EC 2.7.1.40). Genes: ID47_11495 (A0A077B2J2)
  pyruvate + ATP = phosphoenolpyruvate + ADP + H(+) [RHEA:18157]

Pathway: glycolysis (carbohydrate degradation) in Candidatus Odyssella acanthamoebae.
